Pathway: Pyruvate metabolism - Pectobacterium cacticida
KEGG pathway pcac00620
Organism: Pectobacterium cacticida (Prokaryotes > Bacteria > Enterobacteria > Pectobacterium)
Derived from the reference map by orthology, which does not show that the pathway is active here.
Class: Metabolism > Carbohydrate metabolism

Pyruvate oxidation, pyruvate => acetyl-CoA (module M00307, complete in this genome):
Step 1: Pyruvate + Thiamin diphosphate => 2-(alpha-Hydroxyethyl)thiamine diphosphate. Pyruvate + Thiamin diphosphate <=> 2-(alpha-Hydroxyethyl)thiamine diphosphate + CO2 (R00014, EC 1.2.4.1). Catalysed by pyruvate dehydrogenase E1 component: aceE (OI450_14850).
Step 2: 2-(alpha-Hydroxyethyl)thiamine diphosphate + Enzyme N6-(lipoyl)lysine <=> [Dihydrolipoyllysine-residue acetyltransferase] S-acetyldihydrolipoyllysine + Thiamin diphosphate (R03270, EC 1.2.4.1). Catalysed by pyruvate dehydrogenase E1 component: aceE.
Step 3: [Dihydrolipoyllysine-residue acetyltransferase] S-acetyldihydrolipoyllysine <=> Acetyl-CoA + Enzyme N6-(dihydrolipoyl)lysine. Acetyl-CoA + Enzyme N6-(dihydrolipoyl)lysine <=> CoA + [Dihydrolipoyllysine-residue acetyltransferase] S-acetyldihydrolipoyllysine (R02569, EC 2.3.1.12). Catalysed by pyruvate dehydrogenase E2 component (dihydrolipoyllysine-residue acetyltransferase): aceF (OI450_14845).
  Alternative to steps 1-3: Pyruvate => Acetyl-CoA. Pyruvate + CoA + NAD+ <=> Acetyl-CoA + CO2 + NADH + H+ (R00209, EC 1.2.1.104). Catalysed by pyruvate dehydrogenase E1 component: aceE; dihydrolipoyl dehydrogenase: lpdA (OI450_14840); pyruvate dehydrogenase E2 component (dihydrolipoyllysine-residue acetyltransferase): aceF. Alternatively: 2 Reduced ferredoxin + Acetyl-CoA + CO2 + 2 H+ <=> 2 Oxidized ferredoxin + Pyruvate + CoA (R01196, EC 1.2.7.1). Catalysed by pyruvate-ferredoxin/flavodoxin oxidoreductase: nifJ (OI450_02840), nifJ (OI450_10540). Alternatively: Pyruvate + CoA + Oxidized flavodoxin <=> Acetyl-CoA + CO2 + Reduced flavodoxin (R10866, EC 1.2.8.1). Catalysed by pyruvate-ferredoxin/flavodoxin oxidoreductase: nifJ.
Step 4: Enzyme N6-(dihydrolipoyl)lysine <=> Enzyme N6-(lipoyl)lysine. Enzyme N6-(dihydrolipoyl)lysine + NAD+ <=> Enzyme N6-(lipoyl)lysine + NADH + H+ (R07618, EC 1.8.1.4). Catalysed by dihydrolipoyl dehydrogenase: lpdA.

Phosphate acetyltransferase-acetate kinase pathway, acetyl-CoA => acetate (module M00579, complete in this genome):
Step 1: Acetyl-CoA <=> Acetyl phosphate. Acetyl-CoA + Orthophosphate <=> CoA + Acetyl phosphate (R00230, EC 2.3.1.8). Catalysed by phosphate acetyltransferase: pta (OI450_11905).
Step 2: Acetyl phosphate <=> Acetate. ATP + Acetate <=> ADP + Acetyl phosphate (R00315, EC 2.7.2.1). Catalysed by acetate kinase: ackA (OI450_11900).

CAM (Crassulacean acid metabolism), dark (module M00168, complete in this genome):
Step 1: Phosphoenolpyruvate + CO2 => Oxaloacetate. Orthophosphate + Oxaloacetate <=> H2O + Phosphoenolpyruvate + CO2 (R00345, EC 4.1.1.31). Catalysed by phosphoenolpyruvate carboxylase: ppc (OI450_02215).
Step 2: Oxaloacetate <=> (S)-Malate. (S)-Malate + NAD+ <=> Oxaloacetate + NADH + H+ (R00342, EC 1.1.1.37). Catalysed by malate dehydrogenase: mdh (OI450_03235).

Further reactions:
  Pyruvate <=> Phosphoenolpyruvate. ATP + Pyruvate + H2O <=> AMP + Phosphoenolpyruvate + Orthophosphate (R00199, EC 2.7.9.2). Catalysed by pyruvate, water dikinase: ppsA (OI450_08330).
  Phosphoenolpyruvate => Pyruvate. ATP + Pyruvate <=> ADP + Phosphoenolpyruvate (R00200, EC 2.7.1.40). Catalysed by pyruvate kinase: pykF (OI450_08405), pyk (OI450_10380).
  Acetyl phosphate => Acetate. Acetyl phosphate + H2O <=> Acetate + Orthophosphate (R00317, EC 3.6.1.7). Catalysed by acylphosphatase: yccX (OI450_10660).
  Acetyl-CoA + Formate <=> Pyruvate. Acetyl-CoA + Formate <=> CoA + Pyruvate (R00212, EC 2.3.1.54). Catalysed by formate C-acetyltransferase: pflB (OI450_07505).
  Acetate <=> Acetyl adenylate. ATP + Acetate <=> Diphosphate + Acetyl adenylate (R00316, EC 6.2.1.1). Catalysed by acetyl-CoA synthetase: acs (OI450_02745).
  Acetyl adenylate <=> Acetyl-CoA. Acetyl adenylate + CoA <=> AMP + Acetyl-CoA (R00236, EC 6.2.1.1). Catalysed by acetyl-CoA synthetase: acs.
  Acetyl-CoA => Acetoacetyl-CoA. 2 Acetyl-CoA <=> CoA + Acetoacetyl-CoA (R00238, EC 2.3.1.9). Catalysed by acetyl-CoA C-acetyltransferase: OI450_05115.
  Acetyl-CoA => (R)-2-Hydroxybutane-1,2,4-tricarboxylate. Acetyl-CoA + H2O + 2-Oxoglutarate <=> (R)-2-Hydroxybutane-1,2,4-tricarboxylate + CoA (R00271, EC 2.3.3.14). Catalysed by homocitrate synthase NifV: nifV (OI450_10585).
  (S)-Malate <=> Pyruvate. (S)-Malate + NAD+ <=> Pyruvate + CO2 + NADH + H+ (R00214, EC 1.1.1.38). Catalysed by malate dehydrogenase (oxaloacetate-decarboxylating): OI450_06610.
  Acetyl-CoA => Malonyl-CoA. ATP + Acetyl-CoA + HCO3- <=> ADP + Orthophosphate + Malonyl-CoA (R00742, EC 6.4.1.2). Catalysed by acetyl-CoA carboxylase, biotin carboxylase subunit: accC (OI450_01070); acetyl-CoA carboxylase carboxyl transferase subunit alpha: accA (OI450_04195); acetyl-CoA carboxylase carboxyl transferase subunit beta: accD (OI450_11970); acetyl-CoA carboxylase biotin carboxyl carrier protein: accB (OI450_01075).
  Acetyl-CoA => alpha-Isopropylmalate. alpha-Isopropylmalate + CoA <=> Acetyl-CoA + 3-Methyl-2-oxobutanoic acid + H2O (R01213, EC 2.3.3.13). Catalysed by 2-isopropylmalate synthase: leuA (OI450_15040).
  (R)-Lactate <=> Pyruvate. (R)-Lactate + NAD+ <=> Pyruvate + NADH + H+ (R00704, EC 1.1.1.28). Catalysed by D-lactate dehydrogenase: OI450_08805.
  Oxaloacetate <=> Phosphoenolpyruvate. ATP + Oxaloacetate <=> ADP + Phosphoenolpyruvate + CO2 (R00341, EC 4.1.1.49). Catalysed by phosphoenolpyruvate carboxykinase (ATP): pckA (OI450_17005).
  Phosphoenolpyruvate => Pyruvate. Nucleoside triphosphate + Pyruvate <=> NDP + Phosphoenolpyruvate (R02320, EC 2.7.1.40). Catalysed by pyruvate kinase: pykF, pyk.
  (S)-Malate <=> Fumarate. (S)-Malate <=> Fumarate + H2O (R01082, EC 4.2.1.2). Catalysed by fumarate hydratase, class I: fumA (OI450_15860); fumarate hydratase, class II: fumC (OI450_09510).
  Fumarate => Succinate. Quinone + Succinate <=> Hydroquinone + Fumarate (R02164, EC 1.3.5.1). Catalysed by succinate dehydrogenase flavoprotein subunit: frdA (OI450_16490); succinate dehydrogenase iron-sulfur subunit: OI450_16495; succinate dehydrogenase subunit C: frdC (OI450_16500); succinate dehydrogenase subunit D: frdD (OI450_16505).
  (S)-Malate <=> Oxaloacetate. (S)-Malate + FAD <=> Oxaloacetate + FADH2 (R01257, EC 1.1.5.4). Catalysed by malate dehydrogenase (quinone): mqo (OI450_12085).
  (S)-Lactate => Pyruvate. (S)-Lactate + 2 Ferricytochrome c <=> Pyruvate + 2 Ferrocytochrome c + 2 H+ (R00196, EC 1.1.2.3). Catalysed by L-lactate dehydrogenase (cytochrome): lldD (OI450_17780).
  Ethanol <=> Acetaldehyde. Ethanol + NADP+ <=> Acetaldehyde + NADPH + H+ (R00746, EC 1.1.1.2). Catalysed by alcohol/geraniol dehydrogenase (NADP+): OI450_12875; alcohol dehydrogenase (NADP+): OI450_16355.
  Acetaldehyde <=> Acetyl-CoA. Acetaldehyde + CoA + NAD+ <=> Acetyl-CoA + NADH + H+ (R00228, EC 1.2.1.10). Catalysed by acetaldehyde dehydrogenase / alcohol dehydrogenase: adhE (OI450_09735).
  Ethanol <=> Acetaldehyde. Ethanol + NAD+ <=> Acetaldehyde + NADH + H+ (R00754, EC 1.1.1.1). Catalysed by S-(hydroxymethyl)glutathione dehydrogenase / alcohol dehydrogenase: frmA (OI450_09005); acetaldehyde dehydrogenase / alcohol dehydrogenase: adhE.
  (R)-S-Lactoylglutathione => (R)-Lactate. (R)-S-Lactoylglutathione + H2O <=> Glutathione + (R)-Lactate (R01736, EC 3.1.2.6). Catalysed by hydroxyacylglutathione hydrolase: OI450_07790, gloB (OI450_13625).
  (R)-Lactaldehyde <=> Methylglyoxal. (R)-Lactaldehyde + NAD+ <=> Methylglyoxal + NADH + H+ (R02527, EC 1.1.1.79). Catalysed by glyoxylate/hydroxypyruvate reductase: OI450_14615.
  Methylglyoxal => Pyruvate. Methylglyoxal + NAD+ + H2O <=> Pyruvate + NADH + H+ (R00203, EC 1.2.1.22). Catalysed by lactaldehyde dehydrogenase / glycolaldehyde dehydrogenase: aldA (OI450_17785).
  (S)-Lactaldehyde => (S)-Lactate. (S)-Lactaldehyde + NAD+ + H2O <=> (S)-Lactate + NADH + H+ (R01446, EC 1.2.1.22). Catalysed by lactaldehyde dehydrogenase / glycolaldehyde dehydrogenase: aldA.
  (R)-S-Lactoylglutathione <=> Methylglyoxal. (R)-S-Lactoylglutathione <=> Glutathione + Methylglyoxal (R02530, EC 4.4.1.5). Catalysed by lactoylglutathione lyase: gloA (OI450_08555).

Compounds on the reference map, across all species:
Pyruvate; Acetyl-CoA; Acetate; Oxaloacetate; Succinate; Formate; Thiamin diphosphate; Phosphoenolpyruvate; Malonyl-CoA; Acetaldehyde; Fumarate; (S)-Malate; (S)-Lactate; Acetyl phosphate; (R)-Lactate; Acetoacetyl-CoA; (S)-Lactaldehyde; Ethanol; Methylglyoxal; (R)-Lactaldehyde; (R)-2-Hydroxybutane-1,2,4-tricarboxylate; (R)-2-Ethylmalate; alpha-Isopropylmalate; Acetylenedicarboxylate; (R)-S-Lactoylglutathione; 2-Hydroxyethylenedicarboxylate; 2-(alpha-Hydroxyethyl)thiamine diphosphate; Acetyl adenylate; 2-Propylmalate; Enzyme N6-(lipoyl)lysine; Enzyme N6-(dihydrolipoyl)lysine; [Dihydrolipoyllysine-residue acetyltransferase] S-acetyldihydrolipoyllysine

Modules complete in this genome:
  Phosphate acetyltransferase-acetate kinase pathway, acetyl-CoA => acetate (M00579)
  CAM (Crassulacean acid metabolism), dark (M00168)
  Pyruvate oxidation, pyruvate => acetyl-CoA (M00307)

Related pathways:
  Glycolysis / Gluconeogenesis; Citrate cycle (TCA cycle); Fatty acid biosynthesis; Alanine, aspartate and glutamate metabolism; Glycine, serine and threonine metabolism; Valine, leucine and isoleucine biosynthesis; Lysine biosynthesis; Glyoxylate and dicarboxylate metabolism; Propanoate metabolism; Butanoate metabolism; Nicotinate and nicotinamide metabolism
